MapMan bin: Carbohydrate metabolism > starch metabolism > biosynthesis > starch synthase activities > granule-bound starch (amylose) synthase
Species: Marchantia polymorpha
Database: MapMan bin assignment (MapMan store resource 538)
Identifier: 3.2.2.4.6
Parent bin: Carbohydrate metabolism > starch metabolism > biosynthesis > starch synthase activities

Genes assigned to this bin (1):
- mapoly0065s0013
